EMBL GEMs Pseudaminobacter salicylatoxidans KCT001, a genome-scale metabolic model of Pseudaminobacter salicylatoxidans KCT001: subsystems with one or two reactions
The model file names no subsystems; reactions are grouped by the subsystem or pathway that their identifiers have in BiGG, VMH, KEGG or MetaCyc, so a group may be only a fragment of its pathway.

Benzoate degradation
- CoA + 3-Oxoadipyl-CoA => Acetyl-CoA + Succinyl-CoA in the cytosol. 3-oxoadipyl-CoA thiolase (EC 2.3.1.174), encoded by WP_019172047.1.

Lipids
- Acetyl-CoA + Decanoyl CoA <=> 3-Oxododecanoyl-CoA + CoA in the cytosol. Acetyl CoA C acyltransferase  decanoyl CoA (EC 2.3.1.16), no gene assigned.
- NAD+ + Decanoyl CoA <=> Trans-Dec-2-enoyl-CoA + H+ + NADH in the cytosol. Acyl CoA dehydrogenase  decanoyl CoA (EC 1.1.1, 1.3.99.3), encoded by WP_019173532.1.

Propanoate metabolism
- ATP + CoA + Propionate (n-C3:0) => AMP + Propanoyl-CoA + Diphosphate in the cytosol. Acetyl-CoA synthase (propionate) (EC 6.2.1.17), encoded by WP_019170336.1 or WP_019173916.1 or WP_026060567.1.
- ATP + Bicarbonate + Propanoyl-CoA => ADP + H+ + (S)-Methylmalonyl-CoA + Phosphate in the cytosol. Propionyl-CoA carboxylase (EC 6.4.1.3), encoded by WP_019170324.1.

Pyruvate Met
- Acetyl phosphate + H2O => Acetate + H+ + Phosphate in the cytosol. Acylphosphatase (2) (EC 3.6.1.7), encoded by WP_019170443.1.

Coenzymes and prosthetic groups
- 5-amino-1-(5-phospho-D-ribosyl)imidazole + H2O => 4-Amino-5-hydroxymethyl-2-methylpyrimidine + Glycolaldehyde + 0.5 O2 + Phosphate in the cytosol. 4 amino 5 hydroxymethyl 2 methylpyrimidine synthetase, encoded by WP_019171943.1.

Stickland Reaction
- 2-Oxoglutarate + D-Alanine <=> D-Glutamate + Pyruvate in the cytosol. D-alanine transaminase (EC 2.6.1.21), encoded by WP_019170983.1.

Redox Metabolism
- Formaldehyde + H2O + NAD+ => Formate + 2 H+ + NADH in the cytosol. Aldehyde dehydrogenase  formaldehyde  NAD (EC 1.2.1.46), encoded by WP_019170950.1.

Alternate Carbon and Nitrogen source, Amines and Polyamines Metabolism
- Betaine aldehyde + H2O + NADP+ => Glycine betaine + 2 H+ + NADPH in the cytosol. Betaine-aldehyde dehydrogenase (EC 1.2.1.8), encoded by WP_026059958.1 or WP_026060386.1.
- H2O + Choline sulfate => Choline + H+ + Sulfate in the cytosol. CHOLINE-SULFATASE-RXN (EC 3.1.6.6), encoded by WP_019172128.1.

Fatty acid synthesis
- Acetoacetyl-ACP + 23 H+ + 7 Malonyl-[acyl-carrier protein] + 16 NADPH => 7 Acyl carrier protein + 7 CO2 + 8 H2O + 16 NADP+ + Octadecanoyl-ACP (n-C18:0ACP) in the cytosol. C180SN, encoded by WP_019169834.1 and WP_019170748.1 and WP_019173437.1 and WP_019173549.1.
- 2 H+ + Malonyl-[acyl-carrier protein] + NADPH + Palmitoyl-ACP (n-C16:0ACP) => (R)-3-Hydroxyoctadecanoyl-[acyl-carrier protein] + Acyl carrier protein + CO2 + NADP+ in the cytosol. KAS HP2, encoded by WP_019169834.1 and WP_019170748.1 and WP_019173437.1 and WP_019173549.1.

Cellulose Metabolism
- Phosphate + Cellobiose <=> D-Glucose 1-phosphate + D-Glucose in the cytosol. Cellobiose phosphorylase (EC 2.4.1.20), encoded by WP_083867741.1.

Other function
- Choline + FAD => Betaine aldehyde + FADH2 in the cytosol. Choline dehydrogenase  FAD dependent (EC 1.1.99.1), encoded by WP_019171060.1.

Nucleotide Metabolism
- ATP + Ammonium + UTP => ADP + CTP + 2 H+ + Phosphate in the cytosol. CTP synthase  NH3 (EC 6.3.4.2), encoded by WP_026060184.1.
- H+ + H2O + 5-Methylcytosine <=> Ammonium + Thymine in the cytosol. 5-Methylcytosine aminohydrolase (EC 3.5.4.1), encoded by WP_026060692.1.

Folate biosynthesis
- Dihydroneopterin => Glycolaldehyde + 2 Amino 4 hydroxy 6 hydroxymethyl 7 8 dihydropteridine in the cytosol. Dihydroneopterin aldolase, encoded by WP_019173132.1.
- 4-Aminobenzoate + 2 Amino 4 hydroxy 6 hydroxymethyl 7 8 dihydropteridine => Dihydropteroate + H2O in the cytosol. Dihydropteroate synthase, encoded by WP_019173133.1.

Riboflavin metabolism
- GTP + 3 H2O => Formate + 2 H+ + Diphosphate + 2 5 Diamino 6 hydroxy 4 5 phosphoribosylamino pyrimidine in the cytosol. GTP cyclohydrolase II, encoded by WP_019169829.1.
- H+ + H2O + 2 5 Diamino 6 hydroxy 4 5 phosphoribosylamino pyrimidine => 5-Amino-6-(5'-phosphoribosylamino)uracil + Ammonium in the cytosol. Diaminohydroxyphosphoribosylaminopyrimidine deaminase, no gene assigned.

Tetrahydrobiopterin
- H+ + NADH + 6,7-Dihydrobiopterin => NAD+ + Tetrahydrobiopterin in the cytosol. 6,7-dihydropteridine reductase (EC 1.5.1.34), encoded by WP_019171781.1.

Methane metabolism
- Formate + NAD+ => CO2 + NADH in the cytosol. Formate dehydrogenase (EC 1.2.1.2), encoded by (WP_019170518.1 and WP_019172746.1) or (WP_019169948.1 and WP_019169950.1 and WP_019169951.1 and WP_019169952.1).

Wood Ljungadhl Pathway
- CO2 + H+ + Ferredoxin (reduced form 4:2) => Formate + Ferredoxin (oxidized form 4:2) in the cytosol. Formate Dehydrogenase(Ferredoxin dependent), encoded by WP_019171937.1.

Phosphate and sulfur
- O2 + Flavin mononucleotide reduced + Hexanesulfonate => FMN + H+ + H2O + Sulfite + Hexanal in the cytosol. FMN dependent monooxygenase  hexanesulfonate, no gene assigned.
- O2 + Taurine + Flavin mononucleotide reduced => FMN + H+ + H2O + Sulfite + Aminoacetaldehyde in the cytosol. FMN dependent monooxygenase  taurine, no gene assigned.

Glycolysis
- FAD [cytosol] + D-Gluconate [periplasm] <=> FADH2 [cytosol] + 2-Dehydro-D-gluconate [periplasm]. GADktpp (EC 1.1.99.3), no gene assigned.

One carbon pool by folate
- 5,6,7,8-Tetrahydrofolate + S Aminomethyldihydrolipoylprotein => 5,10-Methylenetetrahydrofolate + Ammonium + Dihydrolipolprotein in the cytosol. Glycine cleavage complex (EC 2.1.2.10), encoded by WP_086002566.1 or (WP_019170028.1 and WP_019171172.1).

Membrane Metabolism
- 5 L Glutamyl L alanine => L-Alanine + 5-Oxoproline in the cytosol. GGLUCT2, no gene assigned.

Galactose metabolism
- H2O + Tryptophanyl-beta-D-glucuronide => D-Glucuronate + H+ + L-Tryptophan in the cytosol. Beta-glucuronidase (tryptophanyl), no gene assigned.
- L-Tryptophan + UDP-D-glucuronate <=> UDP + Tryptophanyl-beta-D-glucuronide in the cytosol. Glucuronosyltransferase (tryptophanyl), no gene assigned.

Calvin cycle/Pentose phosphate pathway
- (R)-S-Lactoylglutathione <=> Reduced glutathione + Methylglyoxal in the cytosol. Glyoxalase I; Ni-dependent (EC 4.4.1.5), encoded by WP_019170409.1.
- ATP + D-Ribulose 5-phosphate => ADP + H+ + D-Ribulose 1,5-bisphosphate in the cytosol. Phosphoribulokinase (EC 2.7.1.19), no gene assigned.

Purine metabolism
- Guanosine + H2O => Guanine + D-Ribose in the cytosol. Gnnuc (EC 3.2.2.8), encoded by WP_019172813.1.

Butanoate metabolism
- CO2 + H2O <=> H+ + Bicarbonate in the cytosol. HCO3 equilibration reaction (EC 4.2.1.1), encoded by WP_019172839.1 (can also be spontaneous).

Channel-type facilitator
- Potassium [cytosol] + H+ [extracellular space] => H+ [cytosol] + Potassium [extracellular space]. Potassium transport out via proton antiport, encoded by WP_019172147.1 or WP_019172148.1 or WP_019172149.1 or WP_019172151.1 or WP_019172152.1 or WP_026060388.1.

Laminarine Metabolism
- 14 H2O + Laminarin (n=30 repeat units, beta -1,3 glc) => 15 Laminaribiose in the extracellular space. Laminarinase (extracellular), encoded by WP_019171738.1.

Starch and sucrose metabolism
- H2O + Maltose => 2 D-Glucose in the cytosol. Alpha glucosidase (EC 3.2.1.20), encoded by WP_019172062.1.

Fructose and mannose metabolism
- GTP + H+ + D-Mannose 1-phosphate => GDP-D-mannose + Diphosphate in the cytosol. Mannose 1 phosphate guanylyltransferase (EC 2.7.7.13), encoded by WP_019170927.1.

Polyprenyl Metabolism
- 2-C-methyl-D-erythritol 2,4-cyclodiphosphate + H+ => 1-hydroxy-2-methyl-2-(E)-butenyl 4-diphosphate + H2O in the cytosol. 2C-methyl-D-erythritol 2,4 cyclodiphosphate dehydratase, encoded by WP_019172104.1.

1 2 Propanediol Catabolism
- CoA + NAD+ + Propanal <=> H+ + NADH + Propanoyl-CoA in the cytosol. Methylmalonate-semialdehyde dehydrogenase (propanol) (EC 1.2.1.87), encoded by WP_019172389.1.

Inositol Metabolism
- CoA + Malonate semialdehyde + NAD+ => Acetyl-CoA + CO2 + NADH in the cytosol. Methylmalonate-semialdehyde dehydrogenase (malonic semialdehyde) (EC 1.2.1.27), encoded by WP_019172389.1.

Other
- H+ + Ammonia <=> Ammonium in the cytosol. Ammomnium proton dissociation, spontaneous (no gene).

Biomass and maintenance functions
- ATP + H2O => ADP + H+ + Phosphate in the cytosol. Nucleoside-triphosphatase (ATP) (EC 3.6.4.9), encoded by WP_019172017.1 or WP_019173807.1.
- ATP + H2O => ADP + H+ + Phosphate in the cytosol. ATP maintenance requirement (EC 3.6.1.15, 3.6.1.3, 3.6.1.5), spontaneous (no gene).

Glutathione metabolism
- ATP + 2 H2O + 5-Oxoproline => ADP + L-Glutamate + H+ + Phosphate in the cytosol. 5-Oxoproline amidohydrolase (ATP-hydrolysing) (ir) (EC 3.5.2.9), encoded by WP_019169986.1 or WP_019171683.1.

ORN transport
- ATP [cytosol] + H2O [cytosol] + Ornithine [extracellular space] => ADP [cytosol] + H+ [cytosol] + Ornithine [cytosol] + Phosphate [cytosol]. Ornithine transport via ABC system (EC 3.6.3.21), encoded by WP_019172725.1 and WP_019172726.1 and WP_019172727.1 and WP_019173707.1.

Aromatic Acid Breakdown
- Phenylacetic acid [extracellular space] <=> Phenylacetic acid [periplasm]. Phenylacetic acid transport via outer membrane porin, encoded by WP_019173497.1.

Gluconeogenesis
- H+ + Pyruvate + Lipoamide => CO2 + S-Acetyldihydrolipoamide in the cytosol. Pyruvate dehydrogenase (lipoamide) (EC 1.2.4.1), encoded by WP_019173452.1.
- CoA + S-Acetyldihydrolipoamide <=> Acetyl-CoA + Dihydrolipoamide in the cytosol. Pyruvate dehydrogenase (dihydrolipoamide) reversible (EC 2.3.1.12), no gene assigned.

Homogentisate Pathway
- O2 + L-Phenylalanine + Tetrahydrobiopterin => H2O + L-Tyrosine + 6,7-Dihydrobiopterin in the cytosol. L-Phenylalanine,tetrahydrobiopterin:oxygen oxidoreductase (4-hydroxylating) Phenylalanine, tyrosine and tryptophan biosynthesis EC:1.14.16.1, encoded by WP_019172716.1.

Respiration
- ATP + Diphosphate => ADP + Inorganic triphosphate in the cytosol. Polyphosphate kinase, encoded by WP_019172939.1 or WP_019173593.1.
- ATP + Phosphate => ADP + Diphosphate in the cytosol. Polyphosphate kinase, encoded by WP_019172939.1.

Vitamin B6 metabolism
- O2 + Pyridoxine => Hydrogen peroxide + Pyridoxal in the cytosol. Pyridoxine oxidase (EC 1.4.3.5), encoded by WP_019169837.1.

Carbon fixation
- O2 + D-Ribulose 1,5-bisphosphate => 2-Phosphoglycolate + 3-Phospho-D-glycerate + 2 H+ in the cytosol. Ribulose-bisphosphate carboxylase (EC 4.1.1.39), encoded by WP_019171299.1 and WP_019171300.1.

Nucleotides
- ATP + H+ + Sulfate => Adenosine 5'-phosphosulfate + Diphosphate in the cytosol. Sulfate adenylyltransferase (EC 2.7.7.4), encoded by WP_019169786.1 and WP_019169787.1.

Alanine, aspartate and glutamate metabolism
- Pyruvate + L-Serine <=> L-Alanine + Hydroxypyruvate in the cytosol. Serine-pyruvate aminotransferase (EC 2.6.1.51), encoded by WP_019172901.1 or WP_019173076.1.

Oxidoreduction of electron transfer metabolites
- H+ + NADPH + Succinyl-CoA <=> CoA + NADP+ + Succinic semialdehyde in the cytosol. Succinyl-coA reductase (NADPH) (EC 1.2.1.76), encoded by WP_019173554.1.

SUCC transport
- ATP [cytosol] + H2O [cytosol] + Succinate [extracellular space] => ADP [cytosol] + H+ [cytosol] + Phosphate [cytosol] + Succinate [cytosol]. Succinate transport via ABC system, encoded by WP_019172556.1.

Cofactor and Prosthetic Group Metabolism
- Hydrogen peroxide + Reduced thioredoxin => 2 H2O + Oxidized thioredoxin in the cytosol. Hydrogen peroxide reductase (thioredoxin) (EC 1.11.1.16), encoded by WP_019170930.1 and WP_019173114.1.

Tryptophan metabolism
- 2-Oxoglutarate + L-Tryptophan <=> L-Glutamate + Indolepyruvate in the cytosol. Tryptophan transaminase (EC 2.6.1.27), encoded by WP_019173866.1 or WP_019174003.1.

UREA CYCLE
- 2 H+ + H2O + Urea => CO2 + 2 Ammonium in the cytosol. Urease (EC 3.5.1.5), encoded by WP_019173681.1 and WP_019173682.1 and WP_019173684.1.